Pathway: Ether lipid metabolism - Psychrobacter cryohalolentis
KEGG pathway pcr00565
Organism: Psychrobacter cryohalolentis (Prokaryotes > Bacteria > other Gammaproteobacteria > Psychrobacter)
Derived from the reference map by orthology, which does not show that the pathway is active here.
Class: Metabolism > Lipid metabolism

Reactions
* O-1-Alk-1-enyl-2-acyl-sn-glycero-3-phosphoethanolamine => 1-(1-Alkenyl)-sn-glycero-3-phosphoethanolamine. O-1-Alk-1-enyl-2-acyl-sn-glycero-3-phosphoethanolamine + H2O <=> 1-(1-Alkenyl)-sn-glycero-3-phosphoethanolamine + Carboxylate (R07379, EC 3.1.1.4). Catalysed by phospholipase A1/A2: Pcryo_0260.
* 1-Radyl-2-acyl-sn-glycero-3-phosphocholine => 1-Organyl-2-lyso-sn-glycero-3-phosphocholine. 1-Radyl-2-acyl-sn-glycero-3-phosphocholine + H2O <=> 1-Organyl-2-lyso-sn-glycero-3-phosphocholine + Carboxylate (R07387, EC 3.1.1.4). Catalysed by phospholipase A1/A2: Pcryo_0260.
* Acylglycerone phosphate => O-Alkylglycerone phosphate. Acylglycerone phosphate + Long-chain alcohol <=> O-Alkylglycerone phosphate + Long-chain acid anion (R04311, EC 2.5.1.26). Catalysed by alkyldihydroxyacetonephosphate synthase: Pcryo_0015.

Compounds on the reference map, across all species
sn-Glycero-3-phosphocholine; Plasmenylcholine; sn-Glycero-3-phosphoethanolamine; 2-Acetyl-1-alkyl-sn-glycero-3-phosphate; 1-Alkyl-sn-glycerol; 1-Alkyl-2-acylglycerol; Acylglycerone phosphate; 1-Alkenyl-2-acylglycerol; O-Alkylglycerone phosphate; 1-Alkyl-2-acetyl-sn-glycerol; 1-Alkyl-sn-glycero-3-phosphate; 1-Organyl-2-lyso-sn-glycero-3-phosphocholine; 1-O-Alkyl-2-acetyl-3-acyl-sn-glycerol; 1-Alkyl-2-acylglycerophosphoethanolamine; 1-(1-Alkenyl)-sn-glycero-3-phosphocholine; 2-Acetyl-1-alkyl-sn-glycero-3-phosphocholine; 1-(1-Alkenyl)-sn-glycero-3-phosphoethanolamine; O-1-Alk-1-enyl-2-acyl-sn-glycero-3-phosphoethanolamine; 1-Radyl-2-acyl-sn-glycero-3-phosphocholine; 2-Acyl-1-alkyl-sn-glycero-3-phosphate; 1-(1-Alkenyl)-sn-glycerol; 1-(1-Alkenyl)-sn-glycero-3-phosphate; 2-Acyl-1-(1-alkenyl)-sn-glycero-3-phosphate; Seminolipid; Galactosyl-1-alkyl-2-acylglycerol

Related pathways
* Glycerophospholipid metabolism
